A KEGG organism pathway
Organism: Celeribacter baekdonensis (Prokaryotes > Bacteria > Alphaproteobacteria > Celeribacter)
The steps and any description are KEGG's general ones. This genome's genes are matched to them by orthology.
Only part of this genome's gene assignments is listed here.

Interactions and regulation (reference wiring, genes placed by orthology)
  Key: -> activation, -| inhibition, => induced expression, =| repressed expression, --- binding, -+- dissociation, ..> indirect effect, -/- lost interaction, ... state change.
  moaD -> DA792_18485 [MOCS2B]

Genes
  thiS (DA792_01000): sulfur carrier protein [K03154]
  DA792_18485: molybdenum cofactor biosynthesis protein MoaE [K03635; EC 2.8.1.12]
  moaD (DA792_18480): sulfur-carrier protein [K03636]
  moaC (DA792_05215): cyclic pyranopterin monophosphate synthase [K03637; EC 4.6.1.17]
  moaB (DA792_18565): molybdopterin adenylyltransferase [K03638; EC 2.7.7.75]

Name of this pathway: Sulfur relay system - Celeribacter baekdonensis
KEGG pathway cbak04122
Class: Genetic Information Processing > Folding, sorting and degradation
